A KEGG organism pathway
Organism: Rossellomorea aquimaris (Prokaryotes > Bacteria > Bacilli > Rossellomorea)
The steps and any description are KEGG's general ones. This genome's genes are matched to them by orthology.

Reactions
  Glucosylceramide => N-Acylsphingosine. Glucosylceramide + H2O <=> D-Glucose + N-Acylsphingosine (R01498, EC 3.2.1.45). Catalysed by glucosylceramidase: U9J35_02610.
  D-Glucosylsphingosine => Sphingosine. D-Glucosylsphingosine + H2O <=> D-Glucose + Sphingosine (R13178, EC 3.2.1.45). Catalysed by glucosylceramidase: U9J35_02610.

This pathway is Sphingolipid metabolism - Rossellomorea aquimaris.
KEGG pathway raz00600
Class: Metabolism > Lipid metabolism
